1-deoxy-D-xylulose 5-phosphate biosynthesis in Aurantiacibacter atlanticus

Class: Metabolic intermediate biosynthesis. Proteins placed by automatic annotation (unreviewed entries).

Sub-pathway: 1-deoxy-D-xylulose 5-phosphate from D-glyceraldehyde 3-phosphate and pyruvate
Step 1 of 1: 1-deoxy-D-xylulose-5-phosphate synthase (EC 2.2.1.7). Genes: dxs (CP97_01650, A0A0H4VDT4)
  D-glyceraldehyde 3-phosphate + pyruvate + H(+) = 1-deoxy-D-xylulose 5-phosphate + CO2 [RHEA:12605]
